Sulfur relay system - Acetobacterium wieringae
KEGG pathway awi04122
Organism: Acetobacterium wieringae (Prokaryotes > Bacteria > Clostridia > Acetobacterium)
Derived from the reference map by orthology, which does not show that the pathway is active here.
Only part of this genome's gene assignments is listed here.
Class: Genetic Information Processing > Folding, sorting and degradation

Ubiquitin and ubiquitin-like proteins (Ubls) are signalling messengers that control many cellular functions, such as cell proliferation, apoptosis, and DNA repair. It is suggested that Ub-protein modification evolved from prokaryotic sulfurtransfer systems. Molybdenum cofactor (Moco) and thiamin are sulfur-containing cofactors whose biosynthesis includes a key sulfur transfer step that uses unique sulfur carrier proteins, MoaD and ThiS. Ubiquitin, MoaD, and ThiS are all structurally related proteins whose C-termini are activated through adenylation by homologous E1-like enzymes. s2T biosynthesis may share similar chemistry with Moco and thiamin synthesis. In Saccharomyces cerevisiae, Urm1 and Uba4 function as part of a ubl protein conjugation system, though they have sequence homology to bacterial sulfur-transfer enzymes and the ability to function in sulfur transfer.

## Interactions and regulation (reference wiring, genes placed by orthology)
  Key: -> activation, -| inhibition, => induced expression, =| repressed expression, --- binding, -+- dissociation, ..> indirect effect, -/- lost interaction, ... state change.
  nifS group (nifS, CHL1_001627 [iscS], CHL1_002313 [iscS], CHL1_002558 [iscS]) -> CHL1_002297 [moeZR]
  nifS group -> thiI

## Genes
  CHL1_000097: hypothetical protein [K00566; EC 2.8.1.13]
  mnmA (CHL1_000265): tRNA 2-thiouridine(34) synthase MnmA [K00566; EC 2.8.1.13]
  mnmA (CHL1_001154): tRNA 2-thiouridine(34) synthase MnmA [K00566; EC 2.8.1.13]
  thiI (CHL1_002557): tRNA 4-thiouridine(8) synthase ThiI [K03151; EC 2.8.1.4]
  thiS (CHL1_000028): sulfur carrier protein [K03154]
  moaC (CHL1_002440): cyclic pyranopterin monophosphate synthase MoaC [K03637; EC 4.6.1.17]
  moaA (CHL1_002441): GTP 3',8-cyclase MoaA [K03639; EC 4.1.99.22]
  moaA (CHL1_003349): GTP 3',8-cyclase MoaA [K03639; EC 4.1.99.22]
  CHL1_001627: cysteine desulfurase [K04487; EC 2.8.1.7]
  CHL1_002313: cysteine desulfurase [K04487; EC 2.8.1.7]
  CHL1_002558: cysteine desulfurase [K04487; EC 2.8.1.7]
  nifS (CHL1_002794): cysteine desulfurase NifS [K04487; EC 2.8.1.7]
  CHL1_002297: HesA/MoeB/ThiF family protein [K21147; EC 2.7.7.80, 2.7.7.-, 2.8.1.11, 2.8.1.-]
